Hydrogen sulfide biosynthesis in Nostocoides australiense Ben110

Class: Sulfur metabolism. Proteins placed by automatic annotation (unreviewed entries).

Sub-pathway: sulfite from sulfate
Step 1 of 3: sulfate adenylyltransferase (EC 2.7.7.4). Genes: cysD (BN11_90005, W6K374)
  sulfate + ATP + H(+) = adenosine 5'-phosphosulfate + diphosphate [RHEA:18133]
Step 1 of 3: sulfate adenylyltransferase (EC 2.7.7.4); adenylyl-sulfate kinase (EC 2.7.1.25). Genes: nodQ (BN11_90006, W6K333)
  sulfate + ATP + H(+) = adenosine 5'-phosphosulfate + diphosphate [RHEA:18133]
  adenosine 5'-phosphosulfate + ATP = 3'-phosphoadenylyl sulfate + ADP + H(+) [RHEA:24152]
Step 2 of 3: adenylyl-sulfate kinase (EC 2.7.1.25). Genes: cysC (BN11_230034, W6JUK5)
  adenosine 5'-phosphosulfate + ATP = 3'-phosphoadenylyl sulfate + ADP + H(+) [RHEA:24152]
